# Citrate cycle (TCA cycle) - Blastococcus montanus
KEGG pathway bmon00020
Organism: Blastococcus montanus (Prokaryotes > Bacteria > Actinomycetota > Blastococcus)
Derived from the reference map by orthology, which does not show that the pathway is active here.
Only part of this genome's gene assignments is listed here.
Class: Metabolism > Carbohydrate metabolism

## Citrate cycle, second carbon oxidation, 2-oxoglutarate => oxaloacetate (module M00011, complete in this genome)
Step 1: 2-Oxoglutarate + Enzyme N6-(lipoyl)lysine => [Dihydrolipoyllysine-residue succinyltransferase] S-succinyldihydrolipoyllysine. Reaction R00621 then R03316 or R01700.
Step 2: [Dihydrolipoyllysine-residue succinyltransferase] S-succinyldihydrolipoyllysine <=> Succinyl-CoA + Enzyme N6-(dihydrolipoyl)lysine. Reaction R02570.
Step 3: Enzyme N6-(dihydrolipoyl)lysine <=> Enzyme N6-(lipoyl)lysine. Enzyme N6-(dihydrolipoyl)lysine + NAD+ <=> Enzyme N6-(lipoyl)lysine + NADH + H+ (R07618, EC 1.8.1.4). Catalysed by dihydrolipoyl dehydrogenase: lpdA (ABDB74_07430).
Step 4: Succinyl-CoA <=> Succinate. ATP + Succinate + CoA <=> ADP + Orthophosphate + Succinyl-CoA (R00405, EC 6.2.1.5). Catalysed by succinyl-CoA synthetase alpha subunit: sucD (ABDB74_17685); succinyl-CoA synthetase beta subunit: sucC (ABDB74_17690).
Step 5: Succinate <=> Fumarate. Quinone + Succinate <=> Hydroquinone + Fumarate (R02164, EC 1.3.5.1). Catalysed by succinate dehydrogenase cytochrome b subunit: ABDB74_03995.
Step 6: Fumarate <=> (S)-Malate. Reaction R01082.
Step 7: (S)-Malate => Oxaloacetate. (S)-Malate + NAD+ <=> Oxaloacetate + NADH + H+ (R00342, EC 1.1.1.37). Catalysed by malate dehydrogenase: mdh (ABDB74_17640). Alternatively: (S)-Malate + Quinone <=> Oxaloacetate + Hydroquinone (R00361, EC 1.1.5.4). Catalysed by malate dehydrogenase (quinone): mqo (ABDB74_08935), mqo (ABDB74_18960).

## Pyruvate oxidation, pyruvate => acetyl-CoA (module M00307, complete in this genome)
Step 1: Pyruvate + Thiamin diphosphate => 2-(alpha-Hydroxyethyl)thiamine diphosphate. Pyruvate + Thiamin diphosphate <=> 2-(alpha-Hydroxyethyl)thiamine diphosphate + CO2 (R00014, EC 1.2.4.1). Catalysed by pyruvate dehydrogenase E1 component: aceE (ABDB74_06930).
Step 2: 2-(alpha-Hydroxyethyl)thiamine diphosphate + Enzyme N6-(lipoyl)lysine <=> [Dihydrolipoyllysine-residue acetyltransferase] S-acetyldihydrolipoyllysine + Thiamin diphosphate (R03270, EC 1.2.4.1). Catalysed by pyruvate dehydrogenase E1 component: aceE.
Step 3: [Dihydrolipoyllysine-residue acetyltransferase] S-acetyldihydrolipoyllysine <=> Acetyl-CoA + Enzyme N6-(dihydrolipoyl)lysine. Acetyl-CoA + Enzyme N6-(dihydrolipoyl)lysine <=> CoA + [Dihydrolipoyllysine-residue acetyltransferase] S-acetyldihydrolipoyllysine (R02569, EC 2.3.1.12). Catalysed by pyruvate dehydrogenase E2 component (dihydrolipoyllysine-residue acetyltransferase): sucB (ABDB74_07425).
- Alternative to steps 1-3: Pyruvate => Acetyl-CoA. Pyruvate + CoA + NAD+ <=> Acetyl-CoA + CO2 + NADH + H+ (R00209, EC 1.2.1.104). Catalysed by pyruvate dehydrogenase E1 component: aceE; dihydrolipoyl dehydrogenase: lpdA; pyruvate dehydrogenase E2 component (dihydrolipoyllysine-residue acetyltransferase): sucB.
Step 4: Enzyme N6-(dihydrolipoyl)lysine <=> Enzyme N6-(lipoyl)lysine. Reaction R07618 (lpdA), as in step 3 of module M00011.

## Citrate cycle, first carbon oxidation, oxaloacetate => 2-oxoglutarate (module M00010, complete in this genome)
Step 1: Oxaloacetate + Acetyl-CoA <=> Citrate. Reaction R00351.
Step 2: Citrate <=> Isocitrate. Reaction R01325 then R01900 or R01324.
Step 3: Isocitrate => 2-Oxoglutarate. Isocitrate + NADP+ <=> Oxalosuccinate + NADPH + H+ (R01899, EC 1.1.1.42). Catalysed by isocitrate dehydrogenase: ABDB74_17635. Then: Oxalosuccinate <=> 2-Oxoglutarate + CO2 (R00268, EC 1.1.1.42). Catalysed by isocitrate dehydrogenase: ABDB74_17635. Alternatively: Isocitrate + NADP+ <=> 2-Oxoglutarate + CO2 + NADPH + H+ (R00267, EC 1.1.1.42). Catalysed by isocitrate dehydrogenase: ABDB74_17635.

## Further reactions
- Oxaloacetate => Phosphoenolpyruvate. GTP + Oxaloacetate <=> GDP + Phosphoenolpyruvate + CO2 (R00431, EC 4.1.1.32). Catalysed by phosphoenolpyruvate carboxykinase (GTP): ABDB74_19500.
- Oxaloacetate => Phosphoenolpyruvate. ITP + Oxaloacetate <=> IDP + Phosphoenolpyruvate + CO2 (R00726, EC 4.1.1.32). Catalysed by phosphoenolpyruvate carboxykinase (GTP): ABDB74_19500.

## Modules complete in this genome
- Citrate cycle, first carbon oxidation, oxaloacetate => 2-oxoglutarate (M00010)
- Citrate cycle, second carbon oxidation, 2-oxoglutarate => oxaloacetate (M00011)
- Gluconeogenesis, oxaloacetate => fructose-6P (M00003)
- Pyruvate oxidation, pyruvate => acetyl-CoA (M00307)
